23S rRNA modification in Peptostreptococcus CBA3647

Genome GCF_027125355.1 (Clostridia); 7 of 12 orthologous groups present.

- RlmH, 23S rRNA pseudoU1915 N3-methylase RlmH (COG1576; EC 2.1.1.177): O0R46_RS09895 (WP_269311576.1, 160 aa)
  pseudouridine(1915) in 23S rRNA + S-adenosyl-L-methionine = N(3)-methylpseudouridine(1915) in 23S rRNA + S-adenosyl-L-homocysteine + H(+)
- RlmK, 23S rRNA G2069 N7-methylase RlmK or C1962 C5-methylase RlmI (COG1092; EC 2.1.1.264): O0R46_RS00625 (WP_269311687.1, 289 aa)
  guanosine(2069) in 23S rRNA + S-adenosyl-L-methionine = N(2)-methylguanosine(2069) in 23S rRNA + S-adenosyl-L-homocysteine + H(+)
- RlmL, 23S rRNA G2445 N2-methylase RlmL (COG0116; EC 2.1.1.173): O0R46_RS04595 (WP_269312414.1, 383 aa)
  guanosine(2445) in 23S rRNA + S-adenosyl-L-methionine = N(2)-methylguanosine(2445) in 23S rRNA + S-adenosyl-L-homocysteine + H(+)
- RlmN, 23S rRNA A2503 and tRNA A37 adenine C2-methylase RlmN (COG0820; EC 2.1.1.192): O0R46_RS06360 (WP_269310891.1, 343 aa)
  (1) adenosine(2503) in 23S rRNA + 2 reduced [2Fe-2S]-[ferredoxin] + 2 S-adenosyl-L-methionine = 2-methyladenosine(2503) in 23S rRNA + 5'-deoxyadenosine + L-methionine + 2 oxidized [2Fe-2S]-[ferredoxin] + S-adenosyl-L-homocysteine. (2) adenosine(37) in tRNA + 2 reduced [2Fe-2S]-[ferredoxin] + 2 S-adenosyl-L-methionine = 2-methyladenosine(37) in tRNA + 5'-deoxyadenosine + L-methionine + 2 oxidized [2Fe-2S]-[ferredoxin] + S-adenosyl-L-homocysteine
- RlhA, 23S rRNA C2501 and tRNA U34 5'-hydroxylation protein RlhA/YrrN/YrrO (COG0826): O0R46_RS03415 (WP_269312176.1, 844 aa), O0R46_RS04070 (WP_269312308.1, 414 aa)
- RluA, 23S rRNA- or tRNA-specific pseudouridine synthase RluA (COG0564; EC 5.4.99.28;EC 5.4.99.29): O0R46_RS00630 (WP_269311688.1, 227 aa), O0R46_RS06425 (WP_269310904.1, 327 aa), O0R46_RS06870 (WP_269312540.1, 306 aa)
  uridine(32) in tRNA = pseudouridine(32) in tRNA; uridine(746) in 23S rRNA = pseudouridine(746) in 23S rRNA
- MrnC, 23S rRNA maturation mini-RNase III (COG1939; EC 3.1.26.-): O0R46_RS09835 (WP_269311564.1, 141 aa)
Not found in this genome: RlmE (COG0293), RlmF (COG3129), RlmJ (COG2961), RlmM (COG2933), YhaM (COG3481)
